Organism: Patiriisocius marinus. Proteins placed by automatic annotation (unreviewed entries).

Member: D-alanine--D-alanine ligase (EC 6.3.2.4). Genes: ddl (ULMA_17630, A0A5J4IPL5)
  2 D-alanine + ATP = D-alanyl-D-alanine + ADP + phosphate + H(+) [RHEA:11224]
Member: UDP-N-acetylmuramate dehydrogenase (EC 1.3.1.98). Genes: murB (ULMA_18930, A0A5J4IPW1)
  UDP-N-acetyl-alpha-D-muramate + NADP(+) = UDP-N-acetyl-3-O-(1-carboxyvinyl)-alpha-D-glucosamine + NADPH + H(+) [RHEA:12248]
Member: glutamate racemase (EC 5.1.1.3). Genes: murI (ULMA_31040, A0A5J4J111)
  L-glutamate = D-glutamate [RHEA:12813]
Member: UDP-N-acetylmuramoyl-L-alanine--D-glutamate ligase (EC 6.3.2.9). Genes: murD (ULMA_27980, A0A5J4J482)
  UDP-N-acetyl-alpha-D-muramoyl-L-alanine + D-glutamate + ATP = UDP-N-acetyl-alpha-D-muramoyl-L-alanyl-D-glutamate + ADP + phosphate + H(+) [RHEA:16429]
Member: UDP-N-acetylglucosamine 1-carboxyvinyltransferase (EC 2.5.1.7). Genes: murA (ULMA_14600, A0A5J4IY68)
  phosphoenolpyruvate + UDP-N-acetyl-alpha-D-glucosamine = UDP-N-acetyl-3-O-(1-carboxyvinyl)-alpha-D-glucosamine + phosphate [RHEA:18681]
Member: UDP-N-acetylmuramoyl-L-alanyl-D-glutamate--2,6-diaminopimelate ligase (EC 6.3.2.13). Genes: murE (ULMA_27960, A0A5J4J3S8)
  UDP-N-acetyl-alpha-D-muramoyl-L-alanyl-D-glutamate + meso-2,6-diaminopimelate + ATP = UDP-N-acetyl-alpha-D-muramoyl-L-alanyl-gamma-D-glutamyl-meso-2,6-diaminopimelate + ADP + phosphate + H(+) [RHEA:23676]
Member: UDP-N-acetylmuramoyl-tripeptide--D-alanyl-D-alanine ligase (EC 6.3.2.10). Genes: murF (ULMA_00460, A0A5J4IWM6)
  D-alanyl-D-alanine + UDP-N-acetyl-alpha-D-muramoyl-L-alanyl-gamma-D-glutamyl-meso-2,6-diaminopimelate + ATP = UDP-N-acetyl-alpha-D-muramoyl-L-alanyl-gamma-D-glutamyl-meso-2,6-diaminopimeloyl-D-alanyl-D-alanine + ADP + phosphate + H(+) [RHEA:28374]
Member: phospho-N-acetylmuramoyl-pentapeptide-transferase (EC 2.7.8.13). Genes: mraY (ULMA_27970, A0A5J4IRW3)
  UDP-N-acetyl-alpha-D-muramoyl-L-alanyl-gamma-D-glutamyl-meso-2,6-diaminopimeloyl-D-alanyl-D-alanine + di-trans,octa-cis-undecaprenyl phosphate = di-trans,octa-cis-undecaprenyl diphospho-N-acetyl-alpha-D-muramoyl-L-alanyl-D-glutamyl-meso-2,6-diaminopimeloyl-D-alanyl-D-alanine + UMP [RHEA:28386]
Member: undecaprenyldiphospho-muramoylpentapeptide beta-N-acetylglucosaminyltransferase (EC 2.4.1.227). Genes: murG (ULMA_28000, A0A5J4J1D2)
  di-trans,octa-cis-undecaprenyl diphospho-N-acetyl-alpha-D-muramoyl-L-alanyl-D-glutamyl-meso-2,6-diaminopimeloyl-D-alanyl-D-alanine + UDP-N-acetyl-alpha-D-glucosamine = di-trans,octa-cis-undecaprenyl diphospho-[N-acetyl-alpha-D-glucosaminyl-(1->4)]-N-acetyl-alpha-D-muramoyl-L-alanyl-D-glutamyl-meso-2,6-diaminopimeloyl-D-alanyl-D-alanine + UDP + H(+) [RHEA:31227]

Pathway: peptidoglycan biosynthesis (cell wall biogenesis) in Patiriisocius marinus.
